Tyrosine metabolism in Microbacterium ketosireducens DSM 12510
Subsystem of EMBL GEMs Microbacterium ketosireducens DSM 12510, a genome-scale metabolic model of Microbacterium ketosireducens DSM 12510. It holds 3 reactions and 2 genes.
The model file names no subsystems; reactions are grouped by the subsystem or pathway that their identifiers have in BiGG, VMH, KEGG or MetaCyc, so a group may be only a fragment of its pathway.

- 5-Carboxymethyl-2-hydroxymuconate -> 5-Carboxy-2-oxohept-3-enedioate in the cytosol. 5 carboxymethyl 2 hydroxymuconate delta isomerase (EC 5.3.3.10), no gene assigned.
- 2-Hydroxyhepta-2-4-dienedioate <-> 2-Oxohept-3-ene-1,7-dioate in the cytosol. 2-hydroxyhepta-2,4-diene-1,7-dioate isomerase, encoded by WP_045276287.1.
- H2O + 2-Oxohept-3-ene-1,7-dioate -> 2,4-Dihydroxyhept-2-enedioate in the cytosol. 2-oxo-hept-3-ene-1,7-dioate hydratase (EC 4.2.1.-), encoded by WP_045275841.1.

Genes: WP_045276287.1, WP_045275841.1